Thymidylate biosynthesis in Rothia dentocariosa ATCC 17931

Genome GCF_000164695.2 (Actinomycetota); 4 of 7 orthologous groups present.

- Dcd, dCTP deaminase (COG0717; EC 3.5.4.13): HMPREF0733_RS06210 (WP_004005998.1, 198 aa)
  dCTP + H2O + H(+) = dUTP + NH4(+)
- Dut, dUTP pyrophosphatase (dUTPase) (COG0756; EC 3.6.1.23): HMPREF0733_RS08410 (WP_238382320.1, 148 aa)
  dUTP + H2O = dUMP + diphosphate + H(+)
- ThyA, Thymidylate synthase (COG0207; EC 2.1.1.45): HMPREF0733_RS01760 (WP_013397674.1, 302 aa)
  dUMP + (6R)-5,10-methylene-5,6,7,8-tetrahydrofolate = 7,8-dihydrofolate + dTMP
- Tmk, Thymidylate kinase (COG0125; EC 2.7.4.9): HMPREF0733_RS05935 (WP_244864655.1, 253 aa)
  dTMP + ATP = dTDP + ADP
Not found in this genome: NrdD (COG1328), Dut2 (COG4508), ThyX (COG1351)
